Eucgr.H03349 targets
Eucalyptus grandis, PlantRegMap

Method: promoter scan with the factor's binding motif, no further support

Genes with the motif in their promoter (766):
Eucgr.B00858, Eucgr.C00135, Eucgr.H04246, Eucgr.D00755, Eucgr.E00305, Eucgr.J01552, Eucgr.F01352, Eucgr.I01723, Eucgr.G00950, Eucgr.B03226, Eucgr.H02455, Eucgr.F04444, Eucgr.F04016, Eucgr.I02761, Eucgr.F03664, Eucgr.I00449, Eucgr.L02710, Eucgr.D02244, Eucgr.C02618, Eucgr.L01060, Eucgr.B03649, Eucgr.E00457, Eucgr.B01127, Eucgr.I02255, Eucgr.C03539,
Eucgr.C02163, Eucgr.K00724, Eucgr.A00602, Eucgr.H01023, Eucgr.H04836, Eucgr.B02907, Eucgr.I01125, Eucgr.E04121, Eucgr.I00964, Eucgr.H04500, Eucgr.B00416, Eucgr.F03245, Eucgr.I01184, Eucgr.G00574, Eucgr.H03650, Eucgr.C01285, Eucgr.D02422, Eucgr.L00594, Eucgr.L03207, Eucgr.B00658, Eucgr.B00530, Eucgr.D01417, Eucgr.A00021, Eucgr.L03551, Eucgr.A01018,
Eucgr.H04377, Eucgr.B00340, Eucgr.J02566, Eucgr.K01237, Eucgr.F02510, Eucgr.E01788, Eucgr.E01147, Eucgr.D01188, Eucgr.E03135, Eucgr.K02349, Eucgr.G01452, Eucgr.E00689, Eucgr.C02209, Eucgr.F00665, Eucgr.H02527, Eucgr.J02382, Eucgr.B00208, Eucgr.C00085, Eucgr.G00248, Eucgr.G00920, Eucgr.A01917, Eucgr.F00748, Eucgr.B00476, Eucgr.E00014, Eucgr.A02469,
Eucgr.C01059, Eucgr.G03285, Eucgr.F04210, Eucgr.L00776, Eucgr.I02607, Eucgr.B03009, Eucgr.F00700, Eucgr.G00931, Eucgr.E02750, Eucgr.E00980, Eucgr.E02706, Eucgr.H03884, Eucgr.D01759, Eucgr.L01909, Eucgr.K01354, Eucgr.E00789, Eucgr.K01337, Eucgr.E02819, Eucgr.K00066, Eucgr.D01303, Eucgr.E00562, Eucgr.G00040, Eucgr.F03371, Eucgr.H04307, Eucgr.B00535,
Eucgr.F00082, Eucgr.H00610, Eucgr.A01482, Eucgr.F02502, Eucgr.F02443, Eucgr.K02799, Eucgr.J02812, Eucgr.K01535, Eucgr.H04965, Eucgr.B02399, Eucgr.H00890, Eucgr.B02247, Eucgr.F00676, Eucgr.E02951, Eucgr.K00709, Eucgr.I01888, Eucgr.H01225, Eucgr.D01412, Eucgr.B03814, Eucgr.H00332, Eucgr.G02205, Eucgr.E03214, Eucgr.F00657, Eucgr.A01006, Eucgr.C00924,
Eucgr.H04669, Eucgr.I01947, Eucgr.J00160, Eucgr.C04128, Eucgr.H03690, Eucgr.H03589, Eucgr.H04953, Eucgr.E04362, Eucgr.L02277, Eucgr.H02421, Eucgr.J01848, Eucgr.D02373, Eucgr.E02473, Eucgr.K02982, Eucgr.K01376, Eucgr.G01861, Eucgr.A00920, Eucgr.E02417, Eucgr.D00645, Eucgr.H00496, Eucgr.E00615, Eucgr.B00303, Eucgr.L02551, Eucgr.C03673, Eucgr.E01820,
Eucgr.E01205, Eucgr.C02140, Eucgr.H02489, Eucgr.J03068, Eucgr.B00026, Eucgr.E00026, Eucgr.B01345, Eucgr.E00062, Eucgr.B00460, Eucgr.E03059, Eucgr.K02967, Eucgr.L01362, Eucgr.J01579, Eucgr.K03582, Eucgr.L02150, Eucgr.F00038, Eucgr.K00383, Eucgr.C01607, Eucgr.F04181, Eucgr.E00759, Eucgr.C00959, Eucgr.C02621, Eucgr.B02295, Eucgr.D01727, Eucgr.H01613,
Eucgr.H02807, Eucgr.K01133, Eucgr.H02329, Eucgr.L00747, Eucgr.F03193, Eucgr.J01246, Eucgr.G02195, Eucgr.H01161, Eucgr.G01930, Eucgr.K02462, Eucgr.E02024, Eucgr.F03665, Eucgr.K02927, Eucgr.H04887, Eucgr.E00348, Eucgr.I01201, Eucgr.A01798, Eucgr.H04437, Eucgr.L01982, Eucgr.L03645, Eucgr.K00239, Eucgr.F01101, Eucgr.D01416, Eucgr.B02927, Eucgr.E03071,
Eucgr.K01016, Eucgr.G02382, Eucgr.D01393, Eucgr.B03557, Eucgr.D01050, Eucgr.K00572, Eucgr.B02381, Eucgr.D00346, Eucgr.I01657, Eucgr.B03428, Eucgr.F03499, Eucgr.B01349, Eucgr.F03693, Eucgr.B00563, Eucgr.B03521, Eucgr.D02325, Eucgr.L03224, Eucgr.I00337, Eucgr.A02576, Eucgr.F01405, Eucgr.G03251, Eucgr.F00674, Eucgr.B02870, Eucgr.C00084, Eucgr.E04077,
Eucgr.H04218, Eucgr.B02159, Eucgr.G01573, Eucgr.I02586, Eucgr.G02835, Eucgr.F02493, Eucgr.E04300, Eucgr.G01143, Eucgr.A02565, Eucgr.J00330, Eucgr.J02399, Eucgr.B01350, Eucgr.J01570, Eucgr.H01514, Eucgr.H03860, Eucgr.B01241, Eucgr.B00943, Eucgr.J01432, Eucgr.F01288, Eucgr.A02041, Eucgr.H02965, Eucgr.A01564, Eucgr.I02535, Eucgr.G01679, Eucgr.E03080,
Eucgr.H00801, Eucgr.H02797, Eucgr.A00393, Eucgr.L01867, Eucgr.F03459, Eucgr.F00123, Eucgr.L02824, Eucgr.I01757, Eucgr.G00289, Eucgr.H01952, Eucgr.C01319, Eucgr.B01351, Eucgr.D01402, Eucgr.G02447, Eucgr.K01777, Eucgr.B02093, Eucgr.A01872, Eucgr.K01884, Eucgr.C02399, Eucgr.H04800, Eucgr.I00187, Eucgr.J03112, Eucgr.D02606, Eucgr.B02396, Eucgr.D02220,
Eucgr.H00620, Eucgr.F04446, Eucgr.C00560, Eucgr.H04074, Eucgr.I01098, Eucgr.C04240, Eucgr.C02112, Eucgr.H03590, Eucgr.K03529, Eucgr.A01347, Eucgr.C03608, Eucgr.D00843, Eucgr.A02308, Eucgr.H03938, Eucgr.L03586, Eucgr.G03226, Eucgr.K01033, Eucgr.C04216, Eucgr.L01923, Eucgr.F03566, Eucgr.F00391, Eucgr.H04886, Eucgr.F00684, Eucgr.E00569, Eucgr.J01184,
Eucgr.J03005, Eucgr.L03542, Eucgr.I00276, Eucgr.H02465, Eucgr.I01724, Eucgr.H01191, Eucgr.E00208, Eucgr.J00390, Eucgr.E03716, Eucgr.E00586, Eucgr.K01417, Eucgr.F04176, Eucgr.G00845, Eucgr.E03277, Eucgr.C00848, Eucgr.C00802, Eucgr.D02496, Eucgr.B03301, Eucgr.F04206, Eucgr.H03437, Eucgr.F03742, Eucgr.F04274, Eucgr.A00691, Eucgr.J01946, Eucgr.L00053,
Eucgr.F00114, Eucgr.H02509, Eucgr.K00311, Eucgr.E03715, Eucgr.A01733, Eucgr.A01155, Eucgr.I00184, Eucgr.F03370, Eucgr.E03472, Eucgr.E01454, Eucgr.F00688, Eucgr.F02154, Eucgr.F01781, Eucgr.F03628, Eucgr.K01234, Eucgr.J01240, Eucgr.F04400, Eucgr.F04331, Eucgr.B00057, Eucgr.B00745, Eucgr.J02369, Eucgr.B00737, Eucgr.E02486, Eucgr.F04008, Eucgr.L02804,
Eucgr.C01806, Eucgr.K02485, Eucgr.G00249, Eucgr.H00949, Eucgr.F00401, Eucgr.E00824, Eucgr.C03936, Eucgr.B01116, Eucgr.B02129, Eucgr.H02798, Eucgr.G03207, Eucgr.L01099, Eucgr.K03049, Eucgr.J01378, Eucgr.C02611, Eucgr.K00771, Eucgr.L01295, Eucgr.E00337, Eucgr.H04617, Eucgr.D01977, Eucgr.K00166, Eucgr.A00482, Eucgr.E03077, Eucgr.B00246, Eucgr.D01706,
Eucgr.B02903, Eucgr.C00454, Eucgr.D02252, Eucgr.H00606, Eucgr.J01245, Eucgr.L02859, Eucgr.D00214, Eucgr.K01915, Eucgr.H02895, Eucgr.B02371, Eucgr.H01628, Eucgr.A00918, Eucgr.G00060, Eucgr.F00763, Eucgr.K02929, Eucgr.L02088, Eucgr.A02291, Eucgr.D02509, Eucgr.C01058, Eucgr.H04950, Eucgr.E00003, Eucgr.C04322, Eucgr.F00675, Eucgr.G00721, Eucgr.F02265,
Eucgr.E03222, Eucgr.G01881, Eucgr.F01556, Eucgr.B00202, Eucgr.H04367, Eucgr.D01235, Eucgr.G03390, Eucgr.G00764, Eucgr.L02117, Eucgr.I01122, Eucgr.G03306, Eucgr.C00492, Eucgr.I00418, Eucgr.E02290, Eucgr.H04079, Eucgr.L03478, Eucgr.G01959, Eucgr.K03411, Eucgr.C01954, Eucgr.B01983, Eucgr.E01216, Eucgr.B01987, Eucgr.A01341, Eucgr.J01459, Eucgr.B00655,
Eucgr.C02450, Eucgr.D00208, Eucgr.G02349, Eucgr.A01099, Eucgr.K01336, Eucgr.C01520, Eucgr.C01029, Eucgr.B02761, Eucgr.K03598, Eucgr.L01445, Eucgr.J01852, Eucgr.F00660, Eucgr.F03492, Eucgr.J03065, Eucgr.C04149, Eucgr.L00080, Eucgr.J00455, Eucgr.F03816, Eucgr.B03540, Eucgr.L03402, Eucgr.C00133, Eucgr.J02358, Eucgr.I00759, Eucgr.B00141, Eucgr.B03954,
Eucgr.E01005, Eucgr.D02103, Eucgr.J02001, Eucgr.L00636, Eucgr.D01705, Eucgr.C02660, Eucgr.K01588, Eucgr.F02929, Eucgr.D02016, Eucgr.H04159, Eucgr.D00752, Eucgr.A01799, Eucgr.I00649, Eucgr.I02402, Eucgr.K03274, Eucgr.H01369, Eucgr.H03911, Eucgr.F02873, Eucgr.F02383, Eucgr.H01018, Eucgr.G00918, Eucgr.G00799, Eucgr.D01882, Eucgr.H01000, Eucgr.I01155,
Eucgr.A00604, Eucgr.G00114, Eucgr.E02503, Eucgr.D01376, Eucgr.E01787, Eucgr.D02586, Eucgr.C01250, Eucgr.H03622, Eucgr.C00344, Eucgr.H02658, Eucgr.J00748, Eucgr.H03902, Eucgr.H00161, Eucgr.C02619, Eucgr.B02395, Eucgr.F04188, Eucgr.D02334, Eucgr.C03932, Eucgr.G03067, Eucgr.H00607, Eucgr.G01094, Eucgr.H00598, Eucgr.C02251, Eucgr.I01572, Eucgr.E03046,
Eucgr.H02422, Eucgr.A00699, Eucgr.G01939, Eucgr.K00394, Eucgr.H00196, Eucgr.L02800, Eucgr.B01472, Eucgr.H00360, Eucgr.A01078, Eucgr.F03085, Eucgr.D00237, Eucgr.J00307, Eucgr.G00545, Eucgr.E01589, Eucgr.E03950, Eucgr.H02811, Eucgr.J02143, Eucgr.A01732, Eucgr.E00640, Eucgr.H00036, Eucgr.J00158, Eucgr.E04284, Eucgr.E02401, Eucgr.B03227, Eucgr.C00020,
Eucgr.E00098, Eucgr.I02452, Eucgr.L03176, Eucgr.J00712, Eucgr.E01673, Eucgr.I00886, Eucgr.J01744, Eucgr.E03510, Eucgr.K01340, Eucgr.C01282, Eucgr.C04049, Eucgr.G00002, Eucgr.E03291, Eucgr.C03284, Eucgr.D00720, Eucgr.D01192, Eucgr.K02986, Eucgr.K01087, Eucgr.F00704, Eucgr.H00603, Eucgr.I00160, Eucgr.I02748, Eucgr.B02572, Eucgr.D00713, Eucgr.D00842,
Eucgr.C04257, Eucgr.K03142, Eucgr.A02509, Eucgr.K01583, Eucgr.C01254, Eucgr.F00512, Eucgr.B03220, Eucgr.H00944, Eucgr.F03318, Eucgr.A01617, Eucgr.C00134, Eucgr.F04299, Eucgr.E02629, Eucgr.C01805, Eucgr.F00678, Eucgr.E00001, Eucgr.C02397, Eucgr.E01340, Eucgr.E00059, Eucgr.H00942, Eucgr.G03388, Eucgr.H00324, Eucgr.I01240, Eucgr.C00790, Eucgr.H03585,
Eucgr.B01535, Eucgr.F00749, Eucgr.B03211, Eucgr.C03236, Eucgr.G01890, Eucgr.F00654, Eucgr.K02003, Eucgr.C00214, Eucgr.L03367, Eucgr.A01477, Eucgr.E03468, Eucgr.F01743, Eucgr.J00930, Eucgr.J00362, Eucgr.C03613, Eucgr.E04002, Eucgr.C03784, Eucgr.L03450, Eucgr.K02963, Eucgr.L01052, Eucgr.E04191, Eucgr.L02250, Eucgr.H04021, Eucgr.C00257, Eucgr.H04587,
Eucgr.H02944, Eucgr.J01563, Eucgr.B01353, Eucgr.J02253, Eucgr.H03482, Eucgr.H00947, Eucgr.G03404, Eucgr.F02299, Eucgr.G00584, Eucgr.K00315, Eucgr.F02543, Eucgr.B00098, Eucgr.J00927, Eucgr.A02098, Eucgr.J02524, Eucgr.C01243, Eucgr.K03300, Eucgr.I02089, Eucgr.B01352, Eucgr.H03475, Eucgr.K00573, Eucgr.C03370, Eucgr.G01441, Eucgr.B02788, Eucgr.H01278,
Eucgr.C00666, Eucgr.I00613, Eucgr.A02424, Eucgr.C02525, Eucgr.F04372, Eucgr.C02457, Eucgr.D01000, Eucgr.D02123, Eucgr.H01363, Eucgr.G02406, Eucgr.J01851, Eucgr.I01057, Eucgr.H02987, Eucgr.H02795, Eucgr.D00243, Eucgr.A01139, Eucgr.H04095, Eucgr.C00132, Eucgr.K00946, Eucgr.B00238, Eucgr.L01858, Eucgr.K03385, Eucgr.B01777, Eucgr.F02656, Eucgr.H01411,
Eucgr.B02346, Eucgr.I00546, Eucgr.D02359, Eucgr.F00682, Eucgr.H01186, Eucgr.B00225, Eucgr.A02898, Eucgr.J01577, Eucgr.C02004, Eucgr.D00844, Eucgr.F00518, Eucgr.K03299, Eucgr.J01590, Eucgr.B03634, Eucgr.B03621, Eucgr.F00533, Eucgr.F00233, Eucgr.F01528, Eucgr.B03874, Eucgr.I02762, Eucgr.D00158, Eucgr.F00699, Eucgr.B03058, Eucgr.F03210, Eucgr.C02629,
Eucgr.C00960, Eucgr.E02857, Eucgr.A01665, Eucgr.J01575, Eucgr.B01404, Eucgr.I01428, Eucgr.H02659, Eucgr.K01101, Eucgr.C02453, Eucgr.L01544, Eucgr.B01888, Eucgr.J00258, Eucgr.K01132, Eucgr.I01431, Eucgr.G02329, Eucgr.G02567, Eucgr.A02849, Eucgr.I02382, Eucgr.K01032, Eucgr.F00696, Eucgr.K01135, Eucgr.J00898, Eucgr.C02147, Eucgr.B00755, Eucgr.C02410,
Eucgr.A00601, Eucgr.D01411, Eucgr.I00494, Eucgr.E03067, Eucgr.C03070, Eucgr.C02326, Eucgr.B00387, Eucgr.F00709, Eucgr.C02649, Eucgr.H02948, Eucgr.F00701, Eucgr.B02833, Eucgr.I00219, Eucgr.E00591, Eucgr.B01065, Eucgr.E03857, Eucgr.H00941, Eucgr.J02427, Eucgr.C03108, Eucgr.C03088, Eucgr.K01396, Eucgr.B00060, Eucgr.C03023, Eucgr.F02000, Eucgr.B02564,
Eucgr.A00611, Eucgr.H02980, Eucgr.B00747, Eucgr.G00043, Eucgr.K03294, Eucgr.E01774, Eucgr.G01884, Eucgr.F00706, Eucgr.H03115, Eucgr.H03447, Eucgr.A00995, Eucgr.B00289, Eucgr.J01925, Eucgr.A02014, Eucgr.C03135, Eucgr.K02227, Eucgr.L00665, Eucgr.J01121, Eucgr.H02420, Eucgr.B00214, Eucgr.C03374, Eucgr.F03218, Eucgr.F00477, Eucgr.K01080, Eucgr.F00689,
Eucgr.J02140, Eucgr.F03138, Eucgr.G00582, Eucgr.I00226, Eucgr.C02513, Eucgr.A01851, Eucgr.J01681, Eucgr.K02397, Eucgr.C01618, Eucgr.A01770, Eucgr.J02814, Eucgr.C00550, Eucgr.B00437, Eucgr.A02811, Eucgr.C04197, Eucgr.F00300
